S-adenosyl-L-methionine biosynthesis in Dyella telluris

Class: Amino-acid biosynthesis. Proteins placed by automatic annotation (unreviewed entries).

Sub-pathway: S-adenosyl-L-methionine from L-methionine
Step 1 of 1: methionine adenosyltransferase (EC 2.5.1.6). Genes: metK (H8F01_13025, A0A7G8PZU3)
  L-methionine + ATP + H2O = S-adenosyl-L-methionine + phosphate + diphosphate [RHEA:21080]
